Organism: Escherichia coli (strain B / REL606)
Category: Metabolite Pathway / Metabolic
Propagated by homology from SMP0000814

Reactions among these elements:
1. Hydrogen peroxide + Hydrogen Ion + 2 Ascorbic acid => Dehydroascorbic acid + Ascorbic acid + 2 Water
2. Dehydroascorbic acid => 2,3-Diketo-L-gulonate + Hydrogen Ion
3. Dehydroascorbic acid + Water => dehydroascorbate (bicyclic form)
4. dehydroascorbate (bicyclic form) => Hydrogen Ion + 2,3-Diketo-L-gulonate

Proteins:
Methyltransferase; Sulfite reductase [NADPH] hemoprotein beta-component; FMN reductase; Ribosomal RNA small subunit methyltransferase H; Ribosomal RNA large subunit methyltransferase M

Genes in the diagram:
rutA, trmA, rsmH

Compounds and other labels in the diagram:
2,3-Diketo-L-gulonate; 3-Dehydro-L-gulonate; 3-keto-L-gulonate 6-phosphate; Adenosine diphosphate; Adenosine triphosphate; Ascorbic acid; Carbon dioxide; dehydroascorbate (bicyclic form); Dehydroascorbic acid; Hydrogen Ion; Hydrogen peroxide; L-ascorbate 6-phosphate;  L-ribulose 5-phosphate; L-xylulose -5-phosphate; NAD; NADH; Phosphate; Ribosomal RNA small subunit methyltransferase H; Water; Xylulose 5-phosphate

Summary:
E. coli is able to utilize L-ascorbate (vitamin C) as the sole source of carbon under anaerobic and aerobic conditions. Ascorbic acid in the cytoplasm is processed through a spontaneous reaction with a hydrogen ion and hydrogen peroxide, producing water, dehydroascorbic acid and ascorbic acid. Dehydroascorbic acid reacts with water spontaneously producing an isomer, dehydroascorbate (bicyclic form). The compound then loses a hydrogen ion resulting in a 2,3-Diketo-L-gulonate which is then reduced through a NADH dependent 2,3 diketo-L-gulonate reductase, releasing a NAD and 3-Dehydro-L-gulonate. 3-Dehydro-L-gulonate is phosphorylated through an ATP mediated L-xylulose/3-keto-L-gulonate kinase resulting in an ADP, hydrogen ion and a 3-Keto-L-gulonate 6 phosphate. L-ascorbate can also be imported and converted to L-ascorbate-6-phosphate by the L-ascorbate PTS transporter. L-ascorbate-6-phosphate reacts with a probable L-ascorbate-6-phosphate lactonase ulaG, resulting in a 3-keto-L-gulonate 6-phosphate. The compound 3-keto-L-gulonate 6-phosphate can then be processed aerobically or anaerobically. Aerobic: 3-keto-L-gulonate 6-phosphate is decarboxylated by a 3-keto-L-gulonate-6-phosphate decarboxylase ulaD, releasing carbon dioxide and L-xylulose-5-phosphate, which is then changed into an isomer by L-ribulose-5-phosphate 3-epimerase ulaE, resulting in L-ribulose 5-phosphate. The product also changes into a different isomer through a L-ribulose-5-phosphate 4-epimerase ulaF resulting in Xylulose 5-phosphate, which is finally used as part of the pentose phosphate pathway. Anaerobic: 3-keto-L-gulonate 6-phosphate is decarboxylated by 3-keto-L-gulonate 6-phosphate decarboxylase sgbH, releasing carbon dioxide and L-xylulose-5-phosphate, which is changed into an isomer by predicted L-xylulose 5-phosphate 3-epimerase, resulting in L-ribulose 5-phosphate. The product again changes into a different isomer through a L-ribulose-5-phosphate 4-epimerase resulting in Xylulose 5-phosphate. Xylulose 5-phosphate then continues as part of the pentose phosphate pathway. Expression of the ula regulon is regulated by the L-ascorbate 6-phosphate-binding repressor UlaR and by cAMP-CRP. Under aerobic conditions, metabolism of L-ascorbate is hindered by the special reactivity and toxicity of this compound in the presence of oxygen.

Pathway: Ascorbate Metabolism (SMP0382734, PW390828)